Pathway: Mismatch repair - Pocillopora damicornis (lace coral)
KEGG pathway pdam03430
Organism: Pocillopora damicornis (lace coral) (Eukaryotes > Animals > other Eumetazoa > Cnidarians)
Derived from the reference map by orthology, which does not show that the pathway is active here.
Class: Genetic Information Processing > Replication and repair

DNA mismatch repair (MMR) is a highly conserved biological pathway that plays a key role in maintaining genomic stability. MMR corrects DNA mismatches generated during DNA replication, thereby preventing mutations from becoming permanent in dividing cells. MMR also suppresses homologous recombination and was recently shown to play a role in DNA damage signaling. Defects in MMR are associated with genome-wide instability, predisposition to certain types of cancer including HNPCC, resistance to certain chemotherapeutic agents, and abnormalities in meiosis and sterility in mammalian systems. The Escherichia coli MMR pathway has been extensively studied and is well characterized. In E. coli, the mismatch-activated MutS-MutL-ATP complex licenses MutH to incise the nearest unmethylated GATC sequence. UvrD and an exonuclease generate a gap. This gap is filled by pol III and DNA ligase. The GATC sites are then methylated by Dam. Several human MMR proteins have been identified based on their homology to E. coli MMR proteins. These include human homologs of MutS and MutL. Although E. coli MutS and MutL proteins are homodimers, human MutS and MutL homologs are heterodimers. The role of hemimethylated dGATC sites as a signal for strand discrimination is not conserved from E. coli to human. Human MMR is presumed to be nick-directed in vivo, and is thought to discriminate daughter and template strands using a strand-specific nick.

## Genes
- 113683096: single-stranded DNA-binding protein, mitochondrial-like [K03111]
- 113685365: mismatch repair endonuclease PMS2-like [K10858]
- 113668999: DNA mismatch repair protein Mlh1-like [K08734]
- 113669812: DNA mismatch repair protein Msh6-like [K08737]
- 113668608: DNA mismatch repair protein Msh2-like [K08735]
- 113672640: DNA mismatch repair protein Msh3-like [K08736]
- 113682676: DNA mismatch repair protein Mlh3-like [K08739]
- 113678008: replication factor C subunit 1-like isoform X1 [K10754]
- 113686757: replication factor C subunit 2-like [K10755]
- 113668756: replication factor C subunit 4-like [K10755]
- 113681921: replication factor C subunit 3-like [K10756]
- 113684398: replication factor C subunit 5-like [K10756]
- 113681913: proliferating cell nuclear antigen-like [K04802]
- 113676040: exonuclease 1-like [K10746; EC 3.1.-.-]
- 113668892: replication protein A 70 kDa DNA-binding subunit-like [K07466]
- 113675583: replication protein A 32 kDa subunit-B-like [K10739]
- 113665418: replication protein A 14 kDa subunit-like [K10740]
- 113669343: DNA polymerase delta catalytic subunit-like [K02327; EC 2.7.7.7]
- 113671449: DNA polymerase delta subunit 2-like [K02328]
- 113666570: DNA polymerase delta subunit 3-like [K03504]
- 113681025: DNA polymerase delta subunit 4-like [K03505]
- 113671519: DNA ligase 1-like isoform X1 [K10747; EC 6.5.1.1, 6.5.1.6, 6.5.1.7]
